Complex: Predicted complex NLGN1-NLGN3-NLGN4X
Organism: Homo sapiens
Complex Portal accession: CPX-12677

Components:
1. NLGN4X (Neuroligin-4, X-linked, UniProt Q8N0W4)
2. NLGN1 (Neuroligin-1, UniProt Q8N2Q7)
3. NLGN3 (Neuroligin-3, UniProt Q9NZ94)

hu.MAP: huMAP3_07911.1
Evidence: machine learning method evidence used in automatic assertion (ECO:0008004)